Pathway: Cornified envelope formation - Cyprinodon variegatus (sheepshead minnow)
KEGG pathway cvg04382
Organism: Cyprinodon variegatus (sheepshead minnow) (Eukaryotes > Animals > Fishes > other Teleostei)
The steps and any description are KEGG's general ones. This genome's genes are matched to them by orthology.
Class: Organismal Systems > Development and regeneration

## Interactions and regulation (reference wiring, genes placed by orthology)
Key: -> activation, -| inhibition, => induced expression, =| repressed expression, --- binding, -+- dissociation, ..> indirect effect, -/- lost interaction, ... state change.
Ultra-long-chain omega-hydroxy fatty acid --- the complex of krt5 group (krt5, 107088464 [KRT2], 107088477 [KRT2], 107088570 [KRT2], 107088571 [KRT2], 107090410 [KRT2], 107095731 [KRT2], 107095734 [KRT2], si:dkey-222f2.1) + 107103472 [DSG2]

## Genes
sptlc3 (107093129): serine palmitoyltransferase 3 [K00654; EC 2.3.1.50]
107097711: serine palmitoyltransferase 2-like [K00654; EC 2.3.1.50]
sptlc1 (107103534): serine palmitoyltransferase 1 [K00654; EC 2.3.1.50]
ugcg (107098059): ceramide glucosyltransferase [K00720; EC 2.4.1.80]
gba1 (107088417): glucosylceramidase isoform X1 [K01201; EC 3.2.1.45]
furina (107095805): furin-1-like [K01349; EC 3.4.21.75]
furinb (107104466): furin [K01349; EC 3.4.21.75]
capn1b (107082646): calpain-1 catalytic subunit-like [K01367; EC 3.4.22.52]
107086239: calpain-1 catalytic subunit-like [K01367; EC 3.4.22.52]
107102261: calpain-1 catalytic subunit-like [K01367; EC 3.4.22.52]
capn1 (107103873): calpain-1 catalytic subunit-like [K01367; EC 3.4.22.52]
blmh (107098221): bleomycin hydrolase [K01372; EC 3.4.22.40]
107098702: protein-arginine deiminase type-2-like [K01481; EC 3.5.3.15]
hal (107086014): histidine ammonia-lyase [K01745; EC 4.3.1.3]
ppp2r1bb (107086379): serine/threonine-protein phosphatase 2A regulatory subunit A [K03456]
107086445: serine/threonine-protein phosphatase 2A 55 kDa regulatory subunit B beta isoform isoform X1 [K04354]
ppp2r2d (107093581): serine/threonine-protein phosphatase 2A 55 kDa regulatory subunit B delta isoform [K04354]
107084657: serine/threonine-protein phosphatase 2A catalytic subunit beta isoform [K04382; EC 3.1.3.16]
107085894: serine/threonine-protein phosphatase 2A catalytic subunit alpha isoform [K04382; EC 3.1.3.16]
ppp2ca (107090677): serine/threonine-protein phosphatase 2A catalytic subunit alpha isoform [K04382; EC 3.1.3.16]
kdsr (107083390): 3-ketodihydrosphingosine reductase [K04708; EC 1.1.1.102]
tgm1l1 (107087727): protein-glutamine gamma-glutamyltransferase K-like [K05619; EC 2.3.2.13]
tgm1 (107098436): protein-glutamine gamma-glutamyltransferase K [K05619; EC 2.3.2.13]
107098761: protein-glutamine gamma-glutamyltransferase 5-like [K05622; EC 2.3.2.13]
tgm5l (107103451): protein-glutamine gamma-glutamyltransferase 5-like [K05622; EC 2.3.2.13]
107104575: protein-glutamine gamma-glutamyltransferase E-like [K05622; EC 2.3.2.13]
107104576: protein-glutamine gamma-glutamyltransferase 6-like [K05622; EC 2.3.2.13]
abca12 (107088038): ATP-binding cassette sub-family A member 12 [K05646]
tjp1b (107087409): tight junction protein 1 [K05701]
tjp1a (107090929): tight junction protein 1 [K05701]
107082441: claudin-4-like [K06087]
107082553: claudin-7-A-like [K06087]
107083539: claudin-14-like [K06087]
107084760: claudin-4-like [K06087]
107084761: claudin-9-like [K06087]
107084763: claudin-4-like [K06087]
cldn1 (107086870): claudin-1 [K06087]
cldn10d (107086941): claudin-10-like isoform X1 [K06087]
cldn10a (107086977): claudin-10-like [K06087]
cldn23l (107088053): claudin-23-like [K06087]
cldn5a (107089675): claudin-5 [K06087]
107090570: claudin-5-like [K06087]
107090946: claudin-23-like [K06087]
cldn2 (107091191): claudin-9-like [K06087]
107092024: claudin-20-like [K06087]
107092111: claudin-10-like isoform X1 [K06087]
107092121: claudin-10-like [K06087]
cldn10l2 (107092124): claudin-10-like [K06087]
107093283: claudin-4-like [K06087]
107093290: claudin-4-like [K06087]
cldnf (107093295): claudin-4-like [K06087]
cldne (107093296): claudin-4-like [K06087]
107093297: claudin-4-like [K06087]
107093298: claudin-4-like [K06087]
107093299: claudin-4-like [K06087]
107093300: claudin-4-like [K06087]
cldn11a (107093742): claudin-11-like [K06087]
107095366: claudin-7-A [K06087]
cldn8.2 (107095558): claudin-8-like [K06087]
107095564: claudin-17-like [K06087]
cldn8.1 (107095575): claudin-8-like [K06087]
cldn15a (107095604): claudin-15 [K06087]
107095780: putative claudin-24 [K06087]
cldn34a (107095781): claudin-34 [K06087]
cldn12 (107096299): claudin-12 [K06087]
107097874: claudin-11-like [K06087]
107098348: claudin-4-like [K06087]
107098349: claudin-4-like [K06087]
107098352: claudin-4-like [K06087]
107098353: claudin-like protein ZF-A89 [K06087]
107098354: claudin-4-like [K06087]
107098355: claudin-4-like [K06087]
107098356: claudin-3-like [K06087]
cldn3d (107098357): claudin-4-like [K06087]
107098370: claudin-4-like [K06087]
cldn20 (107098808): claudin-20 [K06087]
cldn26 (107100043): putative claudin-24 [K06087]
cldnk (107100133): claudin-4-like [K06087]
107101041: claudin-19-like [K06087]
cldn15la (107101651): claudin-15-like [K06087]
107102015: claudin-4-like [K06087]
107102040: claudin-1-like [K06087]
107102299: claudin-15-like isoform X1 [K06087]
107103641: claudin-34-like [K06087]
107103695: claudin-3-like [K06087]
107103700: claudin-4-like [K06087]
cldn19 (107104180): claudin-19 isoform X1 [K06087]
107083764: collagen alpha-4(IV) chain-like [K06237]
col4a4 (107086858): collagen alpha-4(IV) chain-like [K06237]
col4a3 (107096343): collagen alpha-5(IV) chain-like [K06237]
col4a2 (107096494): collagen alpha-2(IV) chain isoform X1 [K06237]
col4a1 (107096495): collagen alpha-1(IV) chain-like [K06237]
col4a5 (107099868): collagen alpha-5(IV) chain isoform X1 [K06237]
col4a6 (107099869): collagen alpha-6(IV) chain isoform X1 [K06237]
lama3 (107083350): laminin, alpha 3/5 [K06240]
lama5 (107103366): laminin, alpha 3/5 [K06240]
lamb3 (107100662): laminin, beta 3 [K06244]
lamc2 (107093828): laminin, gamma 2 [K06246]
107091877: integrin alpha-6-like [K06485]
itga6 (107091883): integrin alpha-6 isoform X1 [K06485]
itga6a (107102283): integrin alpha-6-like isoform X1 [K06485]
itgb4 (107093508): integrin beta-4 isoform X1 [K06525]
107103472: desmoglein-2-like [K07597]
col17a1b (107095631): collagen type XVII alpha [K07603]
col17a1a (107099314): collagen type XVII alpha [K07603]
107085167: keratin, type I cytoskeletal 18-like [K07604]
107085513: keratin, type I cytoskeletal 13-like [K07604]
107088475: keratin, type I cytoskeletal 18-like [K07604]
107088565: keratin, type I cytoskeletal 18-like [K07604]
krt18a.1 (107088573): keratin, type I cytoskeletal 18-like isoform X1 [K07604]
si:ch211-243g18.2 (107088716): keratin, type I cytoskeletal 18-like [K07604]
107090752: keratin, type I cytoskeletal 19-like [K07604]
107090753: keratin, type I cytoskeletal 13-like [K07604]
107090754: keratin, type I cytoskeletal 50 kDa-like isoform X1 [K07604]
krt98 (107090755): keratin, type I cytoskeletal 50 kDa-like [K07604]
107090756: keratin, type I cytoskeletal 50 kDa-like [K07604]
107090776: keratin, type I cytoskeletal 19-like [K07604]
107095730: keratin, type I cytoskeletal 18-like [K07604]
107095732: keratin, type I cytoskeletal 18-like [K07604]
107097664: keratin, type I cytoskeletal 13-like [K07604]
107104913: keratin, type I cytoskeletal 13-like [K07604]
107104914: keratin, type I cytoskeletal 13-like [K07604]
107088464: keratin, type II cytoskeletal 8-like [K07605]
107088477: keratin, type II cytoskeletal 8-like [K07605]
krt5 (107088569): keratin, type II cytoskeletal cochleal-like [K07605]
107088570: keratin, type II cytoskeletal 8-like [K07605]
107088571: keratin, type II cytoskeletal 8-like [K07605]
107090410: keratin, type II cytoskeletal 8-like [K07605]
107095731: intermediate filament protein ON3-like [K07605]
107095734: keratin, type II cytoskeletal 8-like [K07605]
si:dkey-222f2.1 (107098012): intermediate filament protein ON3-like [K07605]
107095173: serine protease 27-like [K08664; EC 3.4.21.-]
107095183: tryptase-like [K08664; EC 3.4.21.-]
107097199: prostasin-like [K08664; EC 3.4.21.-]
107100997: tryptase-like [K08664; EC 3.4.21.-]
107086094: suppressor of tumorigenicity 14 protein homolog [K08670; EC 3.4.21.109]
107086126: suppressor of tumorigenicity 14 protein homolog [K08670; EC 3.4.21.109]
st14a (107090648): suppressor of tumorigenicity 14 protein homolog [K08670; EC 3.4.21.109]
107097008: suppressor of tumorigenicity 14 protein-like [K08670; EC 3.4.21.109]
ephx2 (107096825): bifunctional epoxide hydrolase 2 [K08726; EC 3.3.2.10, 3.1.3.76]
107083408: long-chain fatty acid transport protein 1-like [K08745; EC 6.2.1.-]
slc27a4 (107088708): long-chain fatty acid transport protein 4 isoform X1 [K08745; EC 6.2.1.-]
slc27a1a (107093422): long-chain fatty acid transport protein 1 [K08745; EC 6.2.1.-]
jupa (107090777): junction plakoglobin-like [K10056]
elovl1b (107081984): elongation of very long chain fatty acids protein 1-like [K10247; EC 2.3.1.199]
elovl1a (107083337): elongation of very long chain fatty acids protein 1-like [K10247; EC 2.3.1.199]
elovl8b (107081978): elongation of very long chain fatty acids protein 4-like [K10249; EC 2.3.1.199]
elovl4a (107089631): elongation of very long chain fatty acids protein 4-like [K10249; EC 2.3.1.199]
elovl8a (107091673): elongation of very long chain fatty acids protein 4-like [K10249; EC 2.3.1.199]
107097972: elongation of very long chain fatty acids protein 4-like [K10249; EC 2.3.1.199]
dsp (107092417): desmoplakin [K10381]
dst (107084581): dystonin [K10382]
107100579: envoplakin-like [K10383]
ppl (107100972): periplakin [K10386]
107104024: plakophilin-1-like [K10387]
plecb (107100615): plectin [K10388]
ppp2r3a (107085121): serine/threonine-protein phosphatase 2A regulatory subunit B'' [K11583]
ppp2r3c (107094507): serine/threonine-protein phosphatase 2A regulatory subunit B'' [K11583]
ppp2r3b (107099188): serine/threonine-protein phosphatase 2A regulatory subunit B'' [K11583]
ppp2r5b (107084132): serine/threonine-protein phosphatase 2A 56 kDa regulatory subunit beta isoform [K11584]
ppp2r5ca (107088070): serine/threonine-protein phosphatase 2A 56 kDa regulatory subunit gamma isoform isoform X1 [K11584]
107100298: serine/threonine-protein phosphatase 2A 56 kDa regulatory subunit gamma isoform-like isoform X1 [K11584]
pkp2 (107094613): plakophilin 2 [K12642]
abhd5 (107096326): 1-acylglycerol-3-phosphate O-acyltransferase ABHD5 [K13699; EC 2.3.1.51]
107101964: 1-acylglycerol-3-phosphate O-acyltransferase ABHD5-like [K13699; EC 2.3.1.51]
col7a1 (107094005): collagen type VII alpha [K16628]
gba2 (107085229): non-lysosomal glucosylceramidase [K17108; EC 3.2.1.45]
s100a10a (107084047): protein S100-A1-like [K17274]
s100a10b (107088405): protein S100-A1-like [K17274]
107086029: hydroperoxide isomerase ALOXE3-like [K18684; EC 4.2.1.152, 5.4.4.7]
107084053: protein S100-A4 [K23761]
s100u (107084073): translation initiation factor IF-2-like [K23768]
cers3a (107096435): ceramide synthase 2-like isoform X1 [K24622; EC 2.3.1.297, 2.3.1.298]
cers3b (107102400): ceramide synthase 2-like [K24622; EC 2.3.1.297, 2.3.1.298]
107088875: kazrin-like isoform X1 [K28344]
pkp3b (107101474): plakophilin 3 [K28841]
107101979: plakophilin 3 [K28841]
